One subsystem of EMBL GEMs Mycobacterium fortuitum CT6, a genome-scale metabolic model of Mycobacterium fortuitum CT6: 6 reactions and 4 genes.
The model file names no subsystems; reactions are grouped by the subsystem or pathway that their identifiers have in BiGG, VMH, KEGG or MetaCyc, so a group may be only a fragment of its pathway.

- CoA + H2O -> 2 H+ + Pantetheine 4'-phosphate + Adenosine 3',5'-bisphosphate in the cytosol. Acyl Carrier Protein Synthase (EC 3.6.1.-), encoded by WP_054603572.1.
- 4-Amino-5-hydroxymethyl-2-methylpyrimidine + CTP -> 4-Amino-2-methyl-5-phosphomethylpyrimidine + CDP + H+ in the cytosol. Hydroxymethylpyrimidine kinase (CTP), encoded by WP_054603953.1.
- 4-Amino-5-hydroxymethyl-2-methylpyrimidine + UTP -> 4-Amino-2-methyl-5-phosphomethylpyrimidine + H+ + UDP in the cytosol. Hydroxymethylpyrimidine kinase (UTP), encoded by WP_054603953.1.
- 4-Amino-5-hydroxymethyl-2-methylpyrimidine + GTP -> 4-Amino-2-methyl-5-phosphomethylpyrimidine + GDP + H+ in the cytosol. Hydroxymethylpyrimidine kinase (GTP), encoded by WP_054603953.1.
- 2-C-methyl-D-erythritol 2,4-cyclodiphosphate + H+ + Ferredoxin (reduced form 4:2) -> 1-hydroxy-2-methyl-2-(E)-butenyl 4-diphosphate + H2O + Ferredoxin (oxidized form 4:2) in the cytosol. 2C-methyl-D-erythritol 2,4 cyclodiphosphate dehydratase, encoded by ispG.
- D-4'-Phosphopantothenate + CTP + L-Cysteine -> N-((R)-4-Phosphopantothenoyl)-L-cysteine + CDP + H+ + Phosphate in the cytosol. Phosphopantothenate-cysteine ligase (EC 6.3.2.5), encoded by coaBC.

Genes: WP_054603572.1, WP_054603953.1, ispG, coaBC

Subsystem: Vitamins and Cofactor Biosynthesis